Vitamin B6 metabolism in Fusobacterium perfoetens ATCC 29250
Subsystem of AGORA2 Fusobacterium perfoetens ATCC 29250, a genome-scale metabolic model of Fusobacterium perfoetens ATCC 29250, version 2.01. It holds 6 reactions and 3 genes.

- H2O + O-Phospho-4-hydroxy-L-threonine => 4-Hydroxy-L-threonine + phosphate in the cytosol. 4-Hydroxy-L-threonine synthase (EC 4.2.3.1), encoded by thrC [T364_RS0100985]. MetaNetX MNXR239.
- D-Erythrose 4-phosphate + H2O + NAD+ <=> 4-Phospho-D-erythronate + 2 H+ + NADH in the cytosol. Erythrose 4-phosphate dehydrogenase (EC 1.2.1.72), encoded by gap [T364_RS0104220]. MetaNetX MNXR1822.
- Glyceraldehyde 3-phosphate + L-glutamine + D-ribulose 5-phosphate(2-) => L-glutamate + 3 H2O + H+ + phosphate + Pyridoxal 5-phosphate in the cytosol. Pyridoxine biosynthesis glutamine amidotransferase (EC 2.4.2.-), no gene assigned. MetaNetX MNXR79873.
- ATP + Pyridoxamine => ADP + H+ + Pyridoxamine 5-phosphate in the cytosol. Pyridoxamine Kinase (EC 2.7.1.35), encoded by T364_RS0105850. Rhea 25107; KEGG R02493; MetaNetX MNXR103357.
- ATP + Pyridoxal => ADP + H+ + Pyridoxal 5-phosphate in the cytosol. Pyridoxal Kinase (EC 2.7.1.35), encoded by T364_RS0105850. Rhea 10227; KEGG R00174; MetaNetX MNXR103361.
- ATP + Pyridoxine => ADP + H+ + Pyridoxine 5-phosphate in the cytosol. Pyridoxine Kinase (EC 2.7.1.35), encoded by T364_RS0105850. Rhea 25111; KEGG R01909; MetaNetX MNXR103362.

Genes: thrC, gap, T364_RS0105850